FMN biosynthesis in Eggerthella guodeyinii

Class: Cofactor biosynthesis. Proteins placed by automatic annotation (unreviewed entries).

Sub-pathway: FMN from riboflavin (ATP route)
Step 1 of 1: riboflavin kinase (EC 2.7.1.26); FAD synthase (EC 2.7.7.2). Genes: ribF (GJG86_02100, A0A6N7RJS5)
  riboflavin + ATP = FMN + ADP + H(+) [RHEA:14357]
  FMN + ATP + H(+) = FAD + diphosphate [RHEA:17237]
